Cell wall organisation > sporopollenin > export
Glycine max, MapMan bin assignment (PLAZA 5.0)

Identifier: 21.8.2
Parent bin: Cell wall organisation > sporopollenin
Child terms with annotated genes: Cell wall organisation > sporopollenin > export > sporopollenin precursor exporter (3)

Cell wall organisation > sporopollenin > export > sporopollenin precursor exporter (3):
LOC100783094, LOC100806094, LOC100815259
